L-lysine biosynthesis via DAP pathway in Corchorus capsularis

Class: Amino-acid biosynthesis. Proteins placed by automatic annotation (unreviewed entries).

Sub-pathway: (S)-tetrahydrodipicolinate from L-aspartate
Step 1 of 4: aspartate kinase (EC 2.7.2.4). Genes: CCACVL1_10119 (A0A1R3ISI2), CCACVL1_08202 (A0A1R3J1S7)
  L-aspartate + ATP = 4-phospho-L-aspartate + ADP [RHEA:23776]
Step 1 of 4: aspartate kinase (EC 2.7.2.4); homoserine dehydrogenase (EC 1.1.1.3). Genes: CCACVL1_08006 (A0A1R3J2S1)
  L-aspartate + ATP = 4-phospho-L-aspartate + ADP [RHEA:23776]
  L-homoserine + NADP(+) = L-aspartate 4-semialdehyde + NADPH + H(+) [RHEA:15761]
Step 2 of 4: aspartate-semialdehyde dehydrogenase (EC 1.2.1.11). Genes: CCACVL1_07841 (A0A1R3J3Q1)
  L-aspartate 4-semialdehyde + phosphate + NADP(+) = 4-phospho-L-aspartate + NADPH + H(+) [RHEA:24284]
Step 3 of 4: 4-hydroxy-tetrahydrodipicolinate synthase (EC 4.3.3.7). Genes: CCACVL1_14266 (A0A1R3I7U0)
  L-aspartate 4-semialdehyde + pyruvate = (2S,4S)-4-hydroxy-2,3,4,5-tetrahydrodipicolinate + H2O + H(+) [RHEA:34171]

Sub-pathway: DL-2,6-diaminopimelate from LL-2,6-diaminopimelate
Step 1 of 1: diaminopimelate epimerase (EC 5.1.1.7). Genes: CCACVL1_17629 (A0A1R3HR77)
  (2S,6S)-2,6-diaminopimelate = meso-2,6-diaminopimelate [RHEA:15393]
